Glutathione metabolism - Mesorhizobium amorphae
KEGG pathway mamo00480
Organism: Mesorhizobium amorphae (Prokaryotes > Bacteria > Alphaproteobacteria > Mesorhizobium)
Derived from the reference map by orthology, which does not show that the pathway is active here.
Class: Metabolism > Metabolism of other amino acids

[Glutathione biosynthesis, glutamate => glutathione (module M00118, complete in this genome)]
(1) L-Glutamate => gamma-L-Glutamyl-L-cysteine. ATP + L-Glutamate + L-Cysteine <=> ADP + Orthophosphate + gamma-L-Glutamyl-L-cysteine (R00894, EC 6.3.2.2). Catalysed by glutamate---cysteine ligase: A6B35_09325.
(2) gamma-L-Glutamyl-L-cysteine => Glutathione. ATP + gamma-L-Glutamyl-L-cysteine + Glycine <=> ADP + Orthophosphate + Glutathione (R00497, EC 6.3.2.3). Catalysed by glutathione synthase: A6B35_04200, A6B35_09445.

[Further reactions]
  5-Oxoproline => L-Glutamate. ATP + 5-Oxoproline + 2 H2O <=> ADP + Orthophosphate + L-Glutamate (R00251, EC 3.5.2.9). Catalysed by 5-oxoprolinase (ATP-hydrolysing): A6B35_23065.
  NADPH + Glutathione disulfide => NADP+ + Glutathione. 2 Glutathione + NADP+ <=> Glutathione disulfide + NADPH + H+ (R00115, EC 1.8.1.7). Catalysed by glutathione reductase (NADPH): A6B35_19150.
  Glutathione => Cys-Gly + L-Glutamate. Glutathione + H2O <=> Cys-Gly + L-Glutamate (R00494, EC 3.4.19.13). Catalysed by gamma-glutamyltranspeptidase / glutathione hydrolase: ggt (A6B35_08175), A6B35_11385.
  Cys-Gly => Glycine + L-Cysteine. Cys-Gly + H2O <=> L-Cysteine + Glycine (R00899, EC 3.4.11.1, 3.4.11.2). Catalysed by leucyl aminopeptidase: A6B35_07795, A6B35_13345; aminopeptidase N: pepN (A6B35_12680).
  Glutathione + L-Amino acid => (5-L-Glutamyl)-L-amino acid + Cys-Gly. Glutathione + L-Amino acid <=> Cys-Gly + (5-L-Glutamyl)-L-amino acid (R01262, EC 2.3.2.2). Catalysed by gamma-glutamyltranspeptidase / glutathione hydrolase: ggt, A6B35_11385.
  RX + Glutathione => R-S-Glutathione. RX + Glutathione <=> Halide + R-S-Glutathione (R03522, EC 2.5.1.18). Catalysed by glutathione S-transferase: A6B35_01505, A6B35_01370, A6B35_04045, A6B35_04130, A6B35_05415, A6B35_26010, A6B35_17755, A6B35_22415, A6B35_13100, A6B35_13600, A6B35_15805, A6B35_16130.
  R-S-Glutathione => R-S-Cysteinylglycine + L-Glutamate. R-S-Glutathione + H2O <=> R-S-Cysteinylglycine + L-Glutamate (R03916, EC 2.3.2.2). Catalysed by gamma-glutamyltranspeptidase / glutathione hydrolase: ggt, A6B35_11385.
  R-S-Cysteinylglycine => S-Substituted L-cysteine + Glycine. R-S-Cysteinylglycine + H2O <=> S-Substituted L-cysteine + Glycine (R04951, EC 3.4.11.1, 3.4.11.2). Catalysed by leucyl aminopeptidase: A6B35_07795, A6B35_13345; aminopeptidase N: pepN.
  Glutathione <=> Cys-Gly + 5-Oxoproline (R11861, EC 4.3.2.7). Catalysed by glutathione-specific gamma-glutamylcyclotransferase: A6B35_00645, A6B35_22060, A6B35_23310.
  Glutathione => Glutathione disulfide. 2 Glutathione + ROOH <=> Glutathione disulfide + H2O + ROH (R12578, EC 1.11.1.27). Catalysed by glutaredoxin/glutathione-dependent peroxiredoxin: A6B35_11885.
  NADP+ => NADPH. Isocitrate + NADP+ <=> 2-Oxoglutarate + CO2 + NADPH + H+ (R00267, EC 1.1.1.42). Catalysed by isocitrate dehydrogenase: A6B35_17760.
  NADP+ => NADPH. 6-Phospho-D-gluconate + NADP+ <=> D-Ribulose 5-phosphate + CO2 + NADPH + H+ (R01528, EC 1.1.1.44). Catalysed by 6-phosphogluconate dehydrogenase: A6B35_02960, A6B35_29115.
  NADP+ => NADPH. beta-D-Glucose 6-phosphate + NADP+ <=> D-Glucono-1,5-lactone 6-phosphate + NADPH + H+ (R02736, EC 1.1.1.363, 1.1.1.49). Catalysed by glucose-6-phosphate 1-dehydrogenase: A6B35_09095, A6B35_02965.
  L-Ornithine => Putrescine. L-Ornithine <=> Putrescine + CO2 (R00670, EC 4.1.1.17). Catalysed by ornithine decarboxylase: A6B35_27760, A6B35_23100.

[Modules complete in this genome]
  Glutathione biosynthesis, glutamate => glutathione (M00118)
